Organism: Sporosarcina globispora. Proteins placed by automatic annotation (unreviewed entries).

Sub-pathway: N(2)-acetyl-L-ornithine from L-glutamate
Step 1 of 4: amino-acid N-acetyltransferase (EC 2.3.1.1); glutamate N-acetyltransferase (EC 2.3.1.35). Genes: argJ (AF332_23300, A0A0M0GHZ5)
  L-glutamate + acetyl-CoA = N-acetyl-L-glutamate + CoA + H(+) [RHEA:24292]
  N(2)-acetyl-L-ornithine + L-glutamate = N-acetyl-L-glutamate + L-ornithine [RHEA:15349]
Step 2 of 4: acetylglutamate kinase (EC 2.7.2.8). Genes: argB (AF332_23295, A0A0M0GI73)
  N-acetyl-L-glutamate + ATP = N-acetyl-L-glutamyl 5-phosphate + ADP [RHEA:14629]
Step 3 of 4: N-acetyl-gamma-glutamyl-phosphate reductase (EC 1.2.1.38). Genes: argC (AF332_23305, A0A0M0GKN4)
  N-acetyl-L-glutamate 5-semialdehyde + phosphate + NADP(+) = N-acetyl-L-glutamyl 5-phosphate + NADPH + H(+) [RHEA:21588]
Step 4 of 4: acetylornithine transaminase (EC 2.6.1.11). Genes: argD (AF332_23290, A0A0M0GJ10)
  N(2)-acetyl-L-ornithine + 2-oxoglutarate = N-acetyl-L-glutamate 5-semialdehyde + L-glutamate [RHEA:18049]

Sub-pathway: carbamoyl phosphate from bicarbonate
Step 1 of 1: carbamoyl-phosphate synthase (glutamine-hydrolyzing) (EC 6.3.5.5). Genes: carA (AF332_21715, A0A0M0GHB3), carA (AF332_23285, A0A0M0GJ52)
  hydrogencarbonate + L-glutamine + 2 ATP + H2O = carbamoyl phosphate + L-glutamate + 2 ADP + phosphate + 2 H(+) [RHEA:18633]
  L-glutamine + H2O = L-glutamate + NH4(+) [RHEA:15889]
Step 1 of 1: carbamoyl-phosphate synthase (glutamine-hydrolyzing) (EC 6.3.5.5); carbamoyl-phosphate synthase (ammonia) (EC 6.3.4.16). Genes: carB (AF332_23280, A0A0M0GHR6), carB (AF332_21710, A0A0M0GI44)
  hydrogencarbonate + L-glutamine + 2 ATP + H2O = carbamoyl phosphate + L-glutamate + 2 ADP + phosphate + 2 H(+) [RHEA:18633]
  hydrogencarbonate + NH4(+) + 2 ATP = carbamoyl phosphate + 2 ADP + phosphate + 2 H(+) [RHEA:18029]

Sub-pathway: L-arginine from L-ornithine and carbamoyl phosphate
Step 2 of 3: argininosuccinate synthase (EC 6.3.4.5). Genes: argG (AF332_08060, A0A0M0GA91)
  L-citrulline + L-aspartate + ATP = 2-(N(omega)-L-arginino)succinate + AMP + diphosphate + H(+) [RHEA:10932]
Step 3 of 3: argininosuccinate lyase (EC 4.3.2.1). Genes: argH (AF332_04890, A0A0M0G9L1), argH (AF332_08065, A0A0M0GA25)
  2-(N(omega)-L-arginino)succinate = fumarate + L-arginine [RHEA:24020]

Not placed at a step:
Other members. Genes: argR (AF332_09985, A0A0M0GC43)

Pathway: L-arginine biosynthesis (amino-acid biosynthesis) in Sporosarcina globispora.
